451644.16 (emmamglass/ProbioticsAndWomensHealth): fatty acid beta-oxidation II (peroxisome)
Organism: Mycolicibacterium senegalense
3 reactions and 47 genes.
The model file names no subsystems; reactions are grouped by the subsystem or pathway that their identifiers have in BiGG, VMH, KEGG or MetaCyc, so a group may be only a fragment of its pathway.
Identifiers like mft:XA26_42240 are KEGG genes, often of other species, which seem to stand in for this genome's matching genes.

- O2 + Myristoyl-CoA -> H2O2 + (2E)-Tetradecenoyl-CoA in the cytosol. Acyl-Coa Oxidase (EC 1.3.3.6), encoded by mft:XA26_42240 or dit:C3V38_08715 or myv:G155_00435 or myv:G155_10110 or rpa:RPA1709 or myv:G155_10170 or rca:Rcas_1889 or psey:GU243_03785 or mft:XA26_04840 or mft:XA26_42170 or bbet:F8237_09150 or mmal:CKJ54_10545 or mft:XA26_07840 or fre:Franean1_4497 or rpt:Rpal_1908 or rrz:CS378_12610 or psee:FRP1_20730 or rha:RHA1_ro10306 or bxe:Bxe_C0702 or rpa:RPA1710 or mmi:MMAR_3982 or mmal:CKJ54_10525 or gor:KTR9_2786 or reh:H16_B0722 or rpa:RPA4798 or boz:DBV39_08730 or fal:FRAAL2621 or eke:EK0264_09235 or myv:G155_19035 or cdo:CDOO_09020 or mdx:BTO20_29120 or mft:XA26_13360 or rpc:RPC_2197 or eke:EK0264_10020 or sand:H3309_14440 or myv:G155_24320 or mft:XA26_42280 or mft:XA26_19530.
- Palmitoyl-CoA + O2 -> H2O2 + (2E)-Hexadecenoyl-CoA in the cytosol. Acyl-Coa Oxidase (EC 1.3.3.6), encoded by mft:XA26_42240 or dit:C3V38_08715 or myv:G155_00435 or myv:G155_10110 or rpa:RPA1709 or myv:G155_10170 or rca:Rcas_1889 or psey:GU243_03785 or mft:XA26_04840 or mft:XA26_42170 or bbet:F8237_09150 or mmal:CKJ54_10545 or mft:XA26_07840 or fre:Franean1_4497 or rpt:Rpal_1908 or rrz:CS378_12610 or psee:FRP1_20730 or rha:RHA1_ro10306 or bxe:Bxe_C0702 or rpa:RPA1710 or mmi:MMAR_3982 or mmal:CKJ54_10525 or gor:KTR9_2786 or reh:H16_B0722 or rpa:RPA4798 or boz:DBV39_08730 or fal:FRAAL2621 or eke:EK0264_09235 or myv:G155_19035 or cdo:CDOO_09020 or mdx:BTO20_29120 or mft:XA26_13360 or rpc:RPC_2197 or eke:EK0264_10020 or sand:H3309_14440 or myv:G155_24320 or mft:XA26_42280 or mft:XA26_19530.
- O2 + Hexanoyl-CoA -> H2O2 + (2E)-Hexenoyl-CoA in the cytosol. Acyl-Coa Oxidase (EC 1.3.3.6), encoded by mft:XA26_42240 or bmb:BruAb1_1314 or dit:C3V38_08715 or tfr:BR63_10740 or myv:G155_00435 or myv:G155_10110 or rpa:RPA1709 or myv:G155_10170 or rca:Rcas_1889 or psey:GU243_03785 or mft:XA26_04840 or mft:XA26_42170 or bbet:F8237_09150 or mmal:CKJ54_10545 or mft:XA26_07840 or reh:H16_B0752 or fre:Franean1_4497 or rpt:Rpal_1908 or rrz:CS378_12610 or psee:FRP1_20730 or rha:RHA1_ro10306 or bxe:Bxe_C0702 or rpa:RPA1710 or mmi:MMAR_3982 or mmal:CKJ54_10525 or gor:KTR9_2786 or gps:C427_1949 or reh:H16_B0722 or vil:CFK37_07720 or svc:STVA_39160 or rpa:RPA4798 or boz:DBV39_08730 or fal:FRAAL2621 or eke:EK0264_09235 or myv:G155_19035 or cdo:CDOO_09020 or mdx:BTO20_29120 or mft:XA26_13360 or rpc:RPC_2197 or eke:EK0264_10020 or sand:H3309_14440 or myv:G155_24320 or mft:XA26_42280 or mft:XA26_19530 or sje:AAV35_002160 or ptb:DER53_04220 or ctc:CTC_01387.